Nicotinate and nicotinamide metabolism in Levilactobacillus hammesii DSM 16381
Subsystem of Lactobacillus hammesii DSM 16381 (Tjmoutinho/Lactobacillus), a genome-scale metabolic model of Levilactobacillus hammesii DSM 16381. It holds 11 reactions and 12 genes.
The model file names no subsystems; reactions are grouped by the subsystem or pathway that their identifiers have in BiGG, VMH, KEGG or MetaCyc, so a group may be only a fragment of its pathway.

1. N-Ribosylnicotinamide:orthophosphate ribosyltransferase (rxn01646_c), EC 2.4.2.1
   Phosphate + N-Ribosylnicotinamide <-> H+ + Nicotinamide + Ribose 1-phosphate  (cytosol)
   Genes: 1423753_._3_._peg_._820 or 1423753_._3_._peg_._1683

2. Nicotinamide amidohydrolase (rxn00938_c), EC 3.5.1.19, 3.5.1.4
   H2O + Nicotinamide -> NH3 + Niacin  (cytosol)
   Genes: 1423753_._3_._peg_._928

3. Nicotinate D-ribonucleoside:orthophosphate ribosyltransferase (rxn01647_c), EC 2.4.2.1
   Phosphate + Nicotinate D-ribonucleoside <-> H+ + Niacin + Ribose 1-phosphate  (cytosol)
   Genes: 1423753_._3_._peg_._820

4. Nicotinate D-ribonucleotide:diphosphate phosphoribosyltransferase (rxn01265_c), EC 2.4.2.11
   PPi + Nicotinate ribonucleotide <-> PRPP + Niacin  (cytosol)
   Genes: 1423753_._3_._peg_._2370

5. Nicotinate-nucleotide:pyrophosphate phosphoribosyltransferase (carboxylating) (rxn02402_c), EC 2.4.2.19
   H+ + PRPP + Quinolinate -> CO2 + PPi + Nicotinate ribonucleotide  (cytosol)
   Genes: 1423753_._3_._peg_._808

6. ATP:nicotinamide-nucleotide adenylyltransferase (rxn02155_c), EC 2.7.7.1, 2.7.7.18
   ATP + Nicotinate ribonucleotide <-> PPi + Deamido-NAD  (cytosol)
   Genes: 1423753_._3_._peg_._1665 or 1423753_._3_._peg_._1665

7. deamido-NAD+:ammonia ligase (AMP-forming) (rxn00138_c), EC 6.3.1.5, 6.3.5.1
   ATP + NH3 + Deamido-NAD -> NAD + PPi + AMP + 2 H+  (cytosol)
   Genes: 1423753_._3_._peg_._2371

8. NADPH:NAD+ oxidoreductase (B-specific) (rxn00083_c), EC 1.6.1.1, 1.6.1.2, 1.6.1.3
   NAD + NADPH <-> NADH + NADP  (cytosol)
   Genes: (1423753_._3_._peg_._1258 or 1423753_._3_._peg_._1259) or 1423753_._3_._peg_._1260

9. ATP:N-ribosylnicotinamide 5'-phosphotransferase (rxn01671_c), EC 2.7.1.22
   ATP + N-Ribosylnicotinamide <-> ADP + H+ + Nicotinamide ribonucleotide  (cytosol)
   Genes: 1423753_._3_._peg_._1790

10. ATP:nicotinamide-nucleotide adenylyltransferase (rxn00105_c), EC 2.7.7.1, 2.7.7.18
   ATP + Nicotinamide ribonucleotide <-> NAD + PPi  (cytosol)
   Genes: 1423753_._3_._peg_._1665

11. ATP:NAD+ 2'-phosphotransferase (rxn00077_c), EC 2.7.1.23
   ATP + NAD <-> NADP + ADP + H+  (cytosol)
   Genes: 1423753_._3_._peg_._182